Organism: Jinshanibacter zhutongyuii CF-458, genome GCF_004295645.1 (Gammaproteobacteria); 11 of 12 orthologous groups of one pathway present.

- RlmE, 23S rRNA U2552 (ribose-2'-O)-methylase RlmE/FtsJ (COG0293; EC 2.1.1.166): EKN56_RS01905 (WP_130590259.1, 209 aa)
- RlmF, 23S rRNA A1618 N6-methylase RlmF (COG3129; EC 2.1.1.181): EKN56_RS20685 (WP_130593519.1, 324 aa)
- RlmH, 23S rRNA pseudoU1915 N3-methylase RlmH (COG1576; EC 2.1.1.177): EKN56_RS10955 (WP_130591814.1, 156 aa)
- RlmJ, 23S rRNA A2030 N6-methylase RlmJ (COG2961; EC 2.1.1.266): EKN56_RS19250 (WP_130593266.1, 280 aa)
- RlmK, 23S rRNA G2069 N7-methylase RlmK or C1962 C5-methylase RlmI (COG1092; EC 2.1.1.264): EKN56_RS04935 (WP_130590789.1, 723 aa)
- RlmL, 23S rRNA G2445 N2-methylase RlmL (COG0116; EC 2.1.1.173): EKN56_RS04935 (WP_130590789.1, 723 aa)
- RlmM, 23S rRNA C2498 (ribose-2'-O)-methylase RlmM (COG2933; EC 2.1.1.186): EKN56_RS03960 (WP_130590617.1, 368 aa)
- RlmN, 23S rRNA A2503 and tRNA A37 adenine C2-methylase RlmN (COG0820; EC 2.1.1.192): EKN56_RS17615 (WP_130593005.1, 388 aa)
- RlhA, 23S rRNA C2501 and tRNA U34 5'-hydroxylation protein RlhA/YrrN/YrrO (COG0826): EKN56_RS02265 (WP_130590320.1, 293 aa), EKN56_RS02270 (WP_130590321.1, 331 aa), EKN56_RS07630 (WP_130591228.1, 653 aa), EKN56_RS08750 (WP_130591422.1, 454 aa)
- RluA, 23S rRNA- or tRNA-specific pseudouridine synthase RluA (COG0564; EC 5.4.99.28;EC 5.4.99.29): EKN56_RS03990 (WP_130590623.1, 259 aa), EKN56_RS08630 (WP_130591401.1, 318 aa), EKN56_RS14075 (WP_130593716.1, 217 aa), EKN56_RS16435 (WP_130593750.1, 232 aa), EKN56_RS16750 (WP_130592847.1, 325 aa)
- YhaM, 23S rRNA maturation 3'-5' exoribonuclease YhaM (COG3481): EKN56_RS13045 (WP_130592176.1, 590 aa)
Not found in this genome: MrnC (COG1939)

Pathway or system: 23S rRNA modification.
